D-tagatose 6-phosphate degradation in Vagococcus teuberi

Class: Carbohydrate metabolism. Proteins placed by automatic annotation (unreviewed entries).

Sub-pathway: D-glyceraldehyde 3-phosphate and glycerone phosphate from D-tagatose 6-phosphate
Step 1 of 2: tagatose-6-phosphate kinase (EC 2.7.1.144). Genes: BHY08_00995 (A0A1J0A3M0), BHY08_01025 (A0A1J0A3N8)
  D-tagatofuranose 6-phosphate + ATP = D-tagatofuranose 1,6-bisphosphate + ADP + H(+) [RHEA:12420]
Step 2 of 2: tagatose-bisphosphate aldolase (EC 4.1.2.40). Genes: lacD (BHY08_00990, A0A1J0A3L4)
  D-tagatofuranose 1,6-bisphosphate = D-glyceraldehyde 3-phosphate + dihydroxyacetone phosphate [RHEA:22948]
